A KEGG organism pathway
Organism: Methanobacterium paludis (Prokaryotes > Archaea > Methanobacteriota > Methanobacterium)
Derived from the reference map by orthology, which does not show that the pathway is active here.

[Genes]
- MSWAN_0329: UPF0095 protein [K02316; EC 2.7.7.101]
- MSWAN_0211: ribonuclease HII [K03470; EC 3.1.26.4]
- MSWAN_0527: ribonuclease HIII [K03471; EC 3.1.26.4]
- MSWAN_2236: DNA polymerase B region [K02319; EC 2.7.7.7]
- MSWAN_2409: DNA-directed DNA polymerase [K02323; EC 2.7.7.7]
- MSWAN_0100: DNA polymerase II large subunit [K02322; EC 2.7.7.7]
- MSWAN_1861: MCM family protein [K10726; EC 5.6.2.3]
- MSWAN_0912: DNA primase small subunit [K02683; EC 2.7.7.102]
- MSWAN_0914: DNA primase, large subunit [K18882]
- MSWAN_2316: Replication factor-A domain protein [K07466]
- MSWAN_2277: DNA polymerase sliding clamp [K04802]
- MSWAN_1719: Replication factor C small subunit [K04801]
- MSWAN_1720: Replication factor C large subunit [K04800]
- MSWAN_0572: Flap structure-specific endonuclease [K04799; EC 3.1.-.-]
- MSWAN_0175: DNA ligase [K10747; EC 6.5.1.1, 6.5.1.6, 6.5.1.7]

The pathway described above: DNA replication - Methanobacterium paludis
KEGG pathway mew03030
Class: Genetic Information Processing > Replication and repair
